MapMan bin: Redox homeostasis > thiol-based redox regulation > thioredoxin activities > F-type thioredoxin
Species: Fragaria vesca
Database: MapMan bin assignment (PLAZA 5.0)
Identifier: 10.4.3.1
Parent bin: Redox homeostasis > thiol-based redox regulation > thioredoxin activities

Genes assigned to this bin (1):
- FvH4_6g00380
